Pathway: Fluid shear stress and atherosclerosis - Camelus ferus (Wild Bactrian camel)
KEGG pathway cfr05418
Organism: Camelus ferus (Wild Bactrian camel) (Eukaryotes > Animals > Mammals > Artiodactyla)
Derived from the reference map by orthology, which does not show that the pathway is active here.
Class: Human Diseases > Cardiovascular disease

Shear stress represents the frictional force that the flow of blood exerts at the endothelial surface of the vessel wall and plays a central role in vascular biology and contributes to the progress of atherosclerosis. Sustained laminar flow with high shear stress upregulates expressions of endothelial cell (EC) genes and proteins that are protective against atherosclerosis. The key shear stress-induced transcription factors that govern the expression of these genes are Kruppel-like factor 2 (KLF2) and nuclear factor erythroid 2-like 2 (Nrf2). On the other hand, disturbed flow with associated reciprocating, low shear stress generally upregulates the EC genes and proteins that promote oxidative and inflammatory states in the artery wall, resulting in atherogenesis. Important transcriptional events that reflect this condition of ECs in disturbed flow include the activation of activator protein 1 (AP-1) and nuclear factor kappaB (NF-kappaB).

Interactions and regulation (reference wiring, genes placed by orthology):
- Tetrahydrobiopterin is linked to NOS3 (relation type not given).
- NOS3 activates Nitric oxide.
- Heparan sulfate/Chondroitin sulfate/Hyaluronate binds GPC1 group (GPC1, SDC1, SDC2, SDC4).
- GPC1 group indirectly activates the complex of NOS3 + CAV1/CAV2/CAV3 + CALML6 group (CALML6, CALM2, CALM1, CALM3, CALML4, 102518712 [CALM]) + HSP90AA1/HSP90AB1/HSP90B1.
- Calcium cation indirectly activates NOS3.
- KEAP1 dissociates from NFE2L2.
- NFE2L2 induces expression of HMOX1, GSTM4 group (GSTM4, MGST2, MGST1, MGST3, GSTM3, GSTP1, 102504304 [GST], 102504562 [GST], 102506036 [GST], 102508758 [GST], 102514464 [GST], 102514716 [GST], 102518805 [GST], 102519717 [GST], 102519947 [GST], 102523245 [GST], 102523663 [GST], 102522092 [GSTP]), NQO1, SQSTM1, TXN/TXN2, NOS3, NPPC, ASS1, THBD and PLAT.
- PECAM1 indirectly activates PIK3CD group (PIK3CD, PIK3CB, PIK3CA, PIK3R2, PIK3R1, 102505690 [PIK3R1_2_3]).
- PIK3CD group indirectly activates AKT2 group (AKT2, AKT3, AKT1, 102519101 [AKT]) and ITGA2B/ITGAV/ITGB3.
- AKT2 group activates NOS3 by phosphorylation.
- ITGA2B/ITGAV/ITGB3 activates SRC.
- The complex of CDH5 + KDR + CTNNB1 indirectly activates PRKAA1/PRKAA2 and PIK3CD group.
- MAP2K5 activates MAPK7 by phosphorylation.
- MAPK7 activates NFE2L2 by phosphorylation.
- MEF2A/MEF2C induces expression of KLF2.
- KLF2 induces expression of HMOX1, GSTM4 group, NQO1, SQSTM1, TXN/TXN2, NOS3, NPPC, ASS1, THBD and PLAT.
- KLF2 binds NFKB1/RELA.
- NFKB1/RELA induces expression of MMP2/MMP9, CTSL/CTSV, 102515788 [CCL2], VCAM1, ICAM1, SELE, TNF, IL1A/IL1B, IFNG, PDGFA/PDGFB, EDN1 and VEGFA.
- ARHGEF2 activates RHOA.
- RHOA activates ACTB group (ACTB, ACTG1, 102509393 [ACTB_G1], 102516333 [ACTB_G1], 116660822 [ACTB_G1]).
- NFE2L2 indirectly activates DUSP1.
- DUSP1 inhibits MAPK8/MAPK10/MAPK9 and MAPK14 group (MAPK14, MAPK13, MAPK12, MAPK11) by phosphorylation.
- MAPK14 group activates FOS/JUN by phosphorylation.
- FOS/JUN induces expression of MMP2/MMP9, CTSL/CTSV, 102515788 [CCL2], VCAM1, ICAM1, SELE, TNF, IL1A/IL1B, IFNG, PDGFA/PDGFB, EDN1 and VEGFA.
- MAPK8/MAPK10/MAPK9 activates FOS/JUN by phosphorylation.
- The complex of CDH5 + PECAM1 + KDR indirectly activates ITGAV/ITGB3.
- ITGAV/ITGB3 indirectly activates NFKB1/RELA.
- TNFRSF1A indirectly activates MAP3K7 and MAP3K5.
- MAP3K7 activates IKBKG/CHUK/IKBKB by phosphorylation.
- IKBKG/CHUK/IKBKB indirectly activates NFKB1/RELA.
- MAP3K5 activates MAP2K4/MAP2K7 and MAP2K4/MAP2K6 by phosphorylation.
- MAP2K4/MAP2K6 activates MAPK14 group by phosphorylation.
- MAP2K4/MAP2K7 activates MAPK8/MAPK10/MAPK9 by phosphorylation.
- IL1R1/IL1R2 indirectly activates MAP3K7 and MAP3K5.
- TP53 binds SUMO1 group (SUMO1, SUMO2, SUMO3, 102510267 [SUMO], 116663245 [SUMO]).
- BMP4 activates BMPR2 group (BMPR2, ACVR2A, ACVR2B, ACVR1, BMPR1A, BMPR1B).
- BMPR2 group indirectly activates the complex of NOX1 + 102509853 [CYBA] + NCF1 + NCF2 + RAC1/RAC2/RAC3.
- The complex of NOX1 + 102509853 [CYBA] + NCF1 + NCF2 + RAC1/RAC2/RAC3 indirectly activates Superoxide.
- Peroxynitrite indirectly activates PRKCZ.
- PRKCZ inhibits MAPK7 by phosphorylation.
- PRKCZ binds PIAS4.
- The complex of PIAS4 + PRKCZ activates the complex of TP53 + SUMO1 group.
- TP53 indirectly inhibits BCL2.

Genes:
- NQO1 (102514377): NAD(P)H dehydrogenase [quinone] 1 isoform X1 [K00355; EC 1.6.5.2]
- HMOX1 (102505023): heme oxygenase 1 [K00510; EC 1.14.14.18]
- 102504304: glutathione S-transferase theta-1 isoform X1 [K00799; EC 2.5.1.18]
- 102504562: glutathione S-transferase theta-3-like [K00799; EC 2.5.1.18]
- GSTM4 (102505780): LOW QUALITY PROTEIN: glutathione S-transferase Mu 4 [K00799; EC 2.5.1.18]
- 102506036: glutathione S-transferase Mu 1 [K00799; EC 2.5.1.18]
- MGST2 (102506605): LOW QUALITY PROTEIN: microsomal glutathione S-transferase 2 [K00799; EC 2.5.1.18]
- 102508758: glutathione S-transferase Mu 1 isoform X1 [K00799; EC 2.5.1.18]
- MGST1 (102512576): microsomal glutathione S-transferase 1 [K00799; EC 2.5.1.18]
- 102514464: glutathione S-transferase A1 isoform X2 [K00799; EC 2.5.1.18]
- 102514716: glutathione S-transferase A4 [K00799; EC 2.5.1.18]
- MGST3 (102516822): microsomal glutathione S-transferase 3 [K00799; EC 2.5.1.18]
- 102518805: glutathione S-transferase theta-4 isoform X1 [K00799; EC 2.5.1.18]
- GSTM3 (102519140): glutathione S-transferase Mu 3 [K00799; EC 2.5.1.18]
- 102519717: glutathione S-transferase-like [K00799; EC 2.5.1.18]
- 102519947: glutathione S-transferase A4 [K00799; EC 2.5.1.18]
- 102523245: glutathione S-transferase omega-1 [K00799; EC 2.5.1.18]
- 102523663: glutathione S-transferase omega-2 isoform X1 [K00799; EC 2.5.1.18]
- PIK3CD (102518643): LOW QUALITY PROTEIN: phosphatidylinositol 4,5-bisphosphate 3-kinase catalytic subunit delta isoform [K00922; EC 2.7.1.153]
- PIK3CB (102519994): phosphatidylinositol 4,5-bisphosphate 3-kinase catalytic subunit beta isoform [K00922; EC 2.7.1.153]
- PIK3CA (102523502): phosphatidylinositol 4,5-bisphosphate 3-kinase catalytic subunit alpha isoform [K00922; EC 2.7.1.153]
- PLAT (102507711): tissue-type plasminogen activator [K01343; EC 3.4.21.68]
- CTSL (102513187): cathepsin L1 [K01365; EC 3.4.22.15]
- CTSV (102515353): cathepsin L2 [K01365; EC 3.4.22.15]
- MMP2 (102521167): 72 kDa type IV collagenase isoform X1 [K01398; EC 3.4.24.24]
- MMP9 (102509767): matrix metalloproteinase-9 [K01403; EC 3.4.24.35]
- ASS1 (102518270): argininosuccinate synthase [K01940; EC 6.3.4.5]
- CTNNB1 (102508568): catenin beta-1 [K02105]
- BCL2 (102518434): apoptosis regulator Bcl-2 isoform X1 [K02161]
- CALML6 (102509134): LOW QUALITY PROTEIN: calmodulin-like protein 6 [K02183]
- CALM2 (102512134): calmodulin-2 [K02183]
- CALM1 (102512690): calmodulin-1 [K02183]
- CALM3 (102516816): calmodulin-3 [K02183]
- CALML4 (102517946): calmodulin-like protein 4 isoform X1 [K02183]
- 102518712: calmodulin [K02183]
- NFKB1 (102505905): nuclear factor NF-kappa-B p105 subunit isoform X1 [K02580]
- 102505690: phosphoinositide-3-kinase regulatory subunit alpha/beta/delta [K02649]
- PIK3R2 (102513205): phosphatidylinositol 3-kinase regulatory subunit beta isoform X1 [K02649]
- PIK3R1 (102520923): phosphatidylinositol 3-kinase regulatory subunit alpha isoform X2 [K02649]
- TNF (102510424): tumor necrosis factor [K03156]
- TNFRSF1A (102508884): tumor necrosis factor receptor superfamily member 1A isoform X1 [K03158]
- TXN (102503721): thioredoxin [K03671]
- TXN2 (102520585): thioredoxin [K03671]
- THBD (116657896): thrombomodulin [K03907]
- HSP90AA1 (102516141): heat shock protein HSP 90-alpha isoform X1 [K04079]
- HSP90AB1 (102516313): heat shock protein HSP 90-beta [K04079]
- PDGFA (102520052): platelet-derived growth factor subunit A isoform X1 [K04359]
- FOS (102519397): proto-oncogene c-Fos [K04379]
- IL1A (102521743): interleukin-1 alpha [K04383]
- IL1R1 (102503597): interleukin-1 receptor type 1 [K04386]
- IL1R2 (102505984): interleukin-1 receptor type 2 isoform X1 [K04387]
- RAC1 (102516893): ras-related C3 botulinum toxin substrate 1 isoform X1 [K04392]
- MAP3K5 (102522243): mitogen-activated protein kinase kinase kinase 5 isoform X1 [K04426; EC 2.7.11.25]
- MAP3K7 (102519538): mitogen-activated protein kinase kinase kinase 7 isoform X1 [K04427; EC 2.7.11.25]
- MAP2K4 (102513578): dual specificity mitogen-activated protein kinase kinase 4 isoform X1 [K04430; EC 2.7.12.2]
- MAP2K7 (102506459): dual specificity mitogen-activated protein kinase kinase 7 isoform X1 [K04431; EC 2.7.12.2]
- MAP2K6 (102519784): dual specificity mitogen-activated protein kinase kinase 6 [K04433; EC 2.7.12.2]
- MAPK8 (102503577): mitogen-activated protein kinase 8 isoform X1 [K04440; EC 2.7.11.24]
- MAPK10 (102509448): mitogen-activated protein kinase 10 isoform X1 [K04440; EC 2.7.11.24]
- MAPK9 (102518561): mitogen-activated protein kinase 9 isoform X1 [K04440; EC 2.7.11.24]
- MAPK14 (102511078): mitogen-activated protein kinase 14 isoform X1 [K04441; EC 2.7.11.24]
- MAPK13 (102511298): mitogen-activated protein kinase 13 isoform X1 [K04441; EC 2.7.11.24]
- MAPK12 (102516847): mitogen-activated protein kinase 12 isoform X1 [K04441; EC 2.7.11.24]
- MAPK11 (102519781): mitogen-activated protein kinase 11 [K04441; EC 2.7.11.24]
- JUN (102516943): transcription factor AP-1 [K04448]
- TP53 (102524476): cellular tumor antigen p53 [K04451]
- MEF2C (102507710): myocyte-specific enhancer factor 2C isoform X2 [K04454]
- AKT2 (102503460): RAC-beta serine/threonine-protein kinase isoform X1 [K04456; EC 2.7.11.1]
- AKT3 (102515350): RAC-gamma serine/threonine-protein kinase isoform X1 [K04456; EC 2.7.11.1]
- 102519101: RAC-gamma serine\/threonine-protein kinase-like [K04456; EC 2.7.11.1]
- AKT1 (106729149): LOW QUALITY PROTEIN: RAC-alpha serine/threonine-protein kinase [K04456; EC 2.7.11.1]
- MAP2K5 (102517293): dual specificity mitogen-activated protein kinase kinase 5 isoform X1 [K04463; EC 2.7.12.2]
- MAPK7 (106728541): mitogen-activated protein kinase 7 [K04464; EC 2.7.11.24]
- CHUK (102503497): inhibitor of nuclear factor kappa-B kinase subunit alpha isoform X1 [K04467; EC 2.7.11.10]
- RHOA (102507993): transforming protein RhoA [K04513]
- IL1B (102521979): interleukin-1 beta [K04519]
- BMP4 (102509507): bone morphogenetic protein 4 isoform X1 [K04662]
- ACVR2A (102518044): activin receptor type-2A [K04670; EC 2.7.11.30]
- BMPR2 (102504117): bone morphogenetic protein receptor type-2 isoform X1 [K04671; EC 2.7.11.30]
- BMPR1A (102503742): bone morphogenetic protein receptor type-1A [K04673; EC 2.7.11.30]
- ACVR1 (102512007): activin receptor type-1 [K04675; EC 2.7.11.30]
- IFNG (102504614): interferon gamma [K04687]
- RELA (102506204): transcription factor p65 isoform X1 [K04735]
- TRPV4 (102515574): LOW QUALITY PROTEIN: transient receptor potential cation channel subfamily V member 4 [K04973]
- KDR (102520881): vascular endothelial growth factor receptor 2 isoform X1 [K05098; EC 2.7.10.1]
- VEGFA (102514843): vascular endothelial growth factor A [K05448]
- NFE2L2 (102507191): nuclear factor erythroid 2-related factor 2 isoform X2 [K05638]
- 102509393: actin, cytoplasmic 1 [K05692]
- ACTB (102514032): actin, cytoplasmic 1 [K05692]
- 102516333: LOW QUALITY PROTEIN: actin, clone 302 [K05692]
- ACTG1 (102519581): actin, cytoplasmic 2 [K05692]
- 116660822: actin, cytoplasmic 1-like isoform X1 [K05692]
- SRC (102520048): proto-oncogene tyrosine-protein kinase Src isoform X1 [K05704; EC 2.7.10.2]
- SDC1 (102520426): syndecan-1 [K06257]
- CAV1 (102503556): caveolin-1 isoform X3 [K06278]
- PECAM1 (102519609): platelet endothelial cell adhesion molecule [K06471]
- ITGA2B (102521427): integrin alpha-IIb isoform X1 [K06476]
- ITGAV (102508062): integrin alpha-V isoform X2 [K06487]
- ICAM1 (102509968): intercellular adhesion molecule 1 isoform X1 [K06490]
- ITGB3 (102512014): integrin beta-3 isoform X1 [K06493]
- SELE (102524552): E-selectin isoform X1 [K06494]
- VCAM1 (102517976): vascular cell adhesion protein 1 isoform X1 [K06527]
- CDH5 (102512678): cadherin-5 isoform X1 [K06533]
- PRKAA1 (102510276): 5'-AMP-activated protein kinase catalytic subunit alpha-1 isoform X2 [K07198; EC 2.7.11.31]
- PRKAA2 (102523424): 5'-AMP-activated protein kinase catalytic subunit alpha-2 isoform X1 [K07198; EC 2.7.11.31]
- IKBKB (102508142): inhibitor of nuclear factor kappa-B kinase subunit beta [K07209; EC 2.7.11.10]
- IKBKG (102519782): NF-kappa-B essential modulator isoform X1 [K07210]
- RAC2 (102519112): ras-related C3 botulinum toxin substrate 2 isoform X1 [K07860]
- RAC3 (102508710): ras-related C3 botulinum toxin substrate 3 isoform X1 [K07861]
- NOX1 (102514861): NADPH oxidase 1 isoform X2 [K08008]
- 102509853: cytochrome b-245, alpha polypeptide [K08009]
- NCF2 (102511856): neutrophil cytosol factor 2 [K08010]
- NCF1 (102503581): neutrophil cytosol factor 1 [K08011]
- GPC1 (102509615): glypican-1 isoform X1 [K08107]
- MEF2A (102503907): MADS-box transcription enhancer factor 2A [K09260]
- HSP90B1 (102517515): endoplasmin [K09487]
- KEAP1 (102508840): kelch-like ECH-associated protein 1 [K10456]
- SUMO1 (102504955): small ubiquitin-related modifier [K12160]
- SUMO2 (102505589): small ubiquitin-related modifier [K12160]
- 102510267: small ubiquitin-related modifier [K12160]
- SUMO3 (102511737): small ubiquitin-related modifier [K12160]
- 116663245: small ubiquitin-related modifier [K12160]
- NPPC (102521568): C-type natriuretic peptide [K12336]
- ARHGEF2 (102514672): rho guanine nucleotide exchange factor 2 isoform X6 [K12791]
- CAV2 (102524490): caveolin-2 isoform X1 [K12958]
- CAV3 (102509085): caveolin-3 [K12959]
- NOS3 (102524296): nitric oxide synthase, endothelial isoform X1 [K13242; EC 1.14.13.39]
- BMPR1B (102511519): bone morphogenetic protein receptor type-1B isoform X1 [K13578; EC 2.7.11.30]
- ACVR2B (102514517): activin receptor type-2B isoform X1 [K13596; EC 2.7.11.30]
- SQSTM1 (102519914): sequestosome-1 [K14381]
- 102515788: C-C motif chemokine 2 [K14624]
- PIAS4 (102519370): E3 SUMO-protein ligase PIAS4 isoform X1 [K16065; EC 2.3.2.27]
- SDC2 (102510571): syndecan-2 isoform X1 [K16336]
- SDC4 (102518489): syndecan-4 [K16338]
- EDN1 (102508685): endothelin-1 [K16366]
- PDGFB (102509299): platelet-derived growth factor subunit B [K17386]
- KLF2 (116659022): krueppel-like factor 2 [K17845]
- PRKCZ (102509870): protein kinase C zeta type isoform X1 [K18952; EC 2.7.11.13]
- DUSP1 (102505108): dual specificity protein phosphatase 1 [K21278; EC 3.1.3.16, 3.1.3.48]
- GSTP1 (102521850): glutathione S-transferase P isoform X2 [K23790; EC 2.5.1.18]
- 102522092: glutathione S-transferase P [K23790; EC 2.5.1.18]
